Malonyl-CoA biosynthesis in Lactobacillus acetotolerans

Class: Lipid metabolism. Proteins placed by automatic annotation (unreviewed entries).

Sub-pathway: malonyl-CoA from acetyl-CoA
Step 1 of 1: acetyl-CoA carboxytransferase (EC 2.1.3.15). Genes: accD (LBAT_0618, A0A0D6A2F2), LBAT_0619 (A0A0D6A2F8)
  N(6)-carboxybiotinyl-L-lysyl-[protein] + acetyl-CoA = N(6)-biotinyl-L-lysyl-[protein] + malonyl-CoA [RHEA:54728]
